Fe-Mo cofactor biosynthesis in Bacteroides fluxus YIT 12057

Class: Cofactor biosynthesis. Proteins placed by automatic annotation (unreviewed entries).

Other members. Genes: HMPREF9446_01527 (F3PS23), HMPREF9446_01917 (F3PT51), HMPREF9446_02060 (F3PTJ2)
